Pathway: Biotin metabolism - Brucella pseudintermedia
KEGG pathway bpsn00780
Organism: Brucella pseudintermedia (Prokaryotes > Bacteria > Alphaproteobacteria > Brucella)
Genes are placed on KEGG's reference pathway by orthology. The organism may not use every step.
Class: Metabolism > Metabolism of cofactors and vitamins

Pimeloyl-ACP biosynthesis, BioC-BioH pathway, malonyl-ACP => pimeloyl-ACP (module M00572, partly present):
Step 1: Malonyl-[acyl-carrier protein] => Malonyl-[acp] methyl ester. Reaction R09543. No gene is listed for this step.
Step 2: Malonyl-[acp] methyl ester => 3-Ketoglutaryl-[acp] methyl ester. Malonyl-[acp] methyl ester + Malonyl-[acyl-carrier protein] <=> 3-Ketoglutaryl-[acp] methyl ester + CO2 + Acyl-carrier protein (R10115, EC 2.3.1.179, 2.3.1.41). Catalysed by 3-oxoacyl-[acyl-carrier-protein] synthase I: fabB (NIK97_09250); 3-oxoacyl-[acyl-carrier-protein] synthase II: NIK97_01990, NIK97_01995, fabF (NIK97_11785).
Step 3: 3-Ketoglutaryl-[acp] methyl ester => 3-Hydroxyglutaryl-[acp] methyl ester. 3-Ketoglutaryl-[acp] methyl ester + NADPH + H+ <=> 3-Hydroxyglutaryl-[acp] methyl ester + NADP+ (R10116, EC 1.1.1.100). Catalysed by 3-oxoacyl-[acyl-carrier protein] reductase: NIK97_02495, NIK97_03180, NIK97_06620, NIK97_08605, fabG (NIK97_11775), NIK97_19310.
Step 4: 3-Hydroxyglutaryl-[acp] methyl ester => Enoylglutaryl-[acp] methyl ester. 3-Hydroxyglutaryl-[acp] methyl ester <=> Enoylglutaryl-[acp] methyl ester + H2O (R10117, EC 4.2.1.59). Catalysed by 3-hydroxyacyl-[acyl-carrier-protein] dehydratase: fabZ (NIK97_03505).
Step 5: Enoylglutaryl-[acp] methyl ester => Glutaryl-[acp] methyl ester. Enoylglutaryl-[acp] methyl ester + NADPH + H+ <=> Glutaryl-[acp] methyl ester + NADP+ (R10118, EC 1.3.1.10). Catalysed by enoyl-[acyl-carrier protein] reductase I: fabI (NIK97_09245), fabI (NIK97_11605).
Step 6: Glutaryl-[acp] methyl ester => 3-Ketopimeloyl-[acp] methyl ester. Glutaryl-[acp] methyl ester + Malonyl-[acyl-carrier protein] <=> 3-Ketopimeloyl-[acp] methyl ester + CO2 + Acyl-carrier protein (R10119, EC 2.3.1.179, 2.3.1.41). Catalysed by 3-oxoacyl-[acyl-carrier-protein] synthase I: fabB; 3-oxoacyl-[acyl-carrier-protein] synthase II: NIK97_01990, NIK97_01995, fabF.
Step 7: 3-Ketopimeloyl-[acp] methyl ester => 3-Hydroxypimeloyl-[acp] methyl ester. 3-Ketopimeloyl-[acp] methyl ester + NADPH + H+ <=> 3-Hydroxypimeloyl-[acp] methyl ester + NADP+ (R10120, EC 1.1.1.100). Catalysed by 3-oxoacyl-[acyl-carrier protein] reductase: NIK97_02495, NIK97_03180, NIK97_06620, NIK97_08605, fabG, NIK97_19310.
Step 8: 3-Hydroxypimeloyl-[acp] methyl ester => Enoylpimeloyl-[acp] methyl ester. 3-Hydroxypimeloyl-[acp] methyl ester <=> Enoylpimeloyl-[acp] methyl ester + H2O (R10121, EC 4.2.1.59). Catalysed by 3-hydroxyacyl-[acyl-carrier-protein] dehydratase: fabZ.
Step 9: Enoylpimeloyl-[acp] methyl ester => Pimeloyl-[acyl-carrier protein] methyl ester. Enoylpimeloyl-[acp] methyl ester + NADPH + H+ <=> Pimeloyl-[acyl-carrier protein] methyl ester + NADP+ (R10122, EC 1.3.1.10). Catalysed by enoyl-[acyl-carrier protein] reductase I: fabI.
Step 10: Pimeloyl-[acyl-carrier protein] methyl ester => Pimeloyl-[acyl-carrier protein]. Reaction R09725. No gene is listed for this step.

Further reactions:
- Biotin => Biotinyl-5'-AMP. ATP + Biotin <=> Diphosphate + Biotinyl-5'-AMP (R01074, EC 6.3.4.15). Catalysed by BirA family transcriptional regulator, biotin operon repressor / biotin---[acetyl-CoA-carboxylase] ligase: NIK97_01810.
- Biotinyl-5'-AMP => Holo-[carboxylase]. Biotinyl-5'-AMP + Apo-[carboxylase] <=> AMP + Holo-[carboxylase] (R05145, EC 6.3.4.15). Catalysed by BirA family transcriptional regulator, biotin operon repressor / biotin---[acetyl-CoA-carboxylase] ligase: NIK97_01810.
